Organism: Zea mays P39
Source: MaizeGDB_E2P2_P39 E2P2 pathway table (computationally predicted pathway/genome database)

Reaction steps:
1. a 1,2-diacyl-sn-glycerol 3-diphosphate + H2O => a phosphatidate + phosphate + H+ (EC 3.6.1.75)
   no enzyme is linked to this step in the database
   follows step 5
2. a 1-phosphatidyl-1D-myo-inositol 4,5-bisphosphate + H2O => a 1,2-diacyl-sn-glycerol + D-myo-inositol (1,4,5)-trisphosphate + H+ (EC 3.1.4.11)
   enzyme: phosphoinositide phospholipase C, encoded by Zm00040ab014380, Zm00040ab119260, Zm00040ab244190, Zm00040ab244200, Zm00040ab419110
3. ATP + a 1,2-diacyl-sn-glycerol => H+ + a phosphatidate + ADP (EC 2.7.1.107)
   enzyme: diacylglycerol kinase (ATP), encoded by Zm00040ab002140, Zm00040ab021430, Zm00040ab031390, Zm00040ab053590, Zm00040ab058810, Zm00040ab065700, Zm00040ab073550, Zm00040ab101900, Zm00040ab101910, Zm00040ab101930, Zm00040ab109100, Zm00040ab128950, Zm00040ab161520, Zm00040ab213180, Zm00040ab218350, Zm00040ab274450, Zm00040ab417810, Zm00040ab428950, Zm00040ab437500, Zm00040ab439270, Zm00040ab439470
4. a phosphatidylcholine + H2O => a phosphatidate + choline + H+ (EC 3.1.4.4)
   enzyme: phospholipase D, encoded by Zm00040ab001610, Zm00040ab020040, Zm00040ab022700, Zm00040ab050410, Zm00040ab104050, Zm00040ab106750, Zm00040ab111140, Zm00040ab111160, Zm00040ab130500, Zm00040ab155390, Zm00040ab157110, Zm00040ab191910, Zm00040ab191920, Zm00040ab191930, Zm00040ab208710, Zm00040ab245450, Zm00040ab247320, Zm00040ab247330, Zm00040ab251940, Zm00040ab292830, Zm00040ab301480, Zm00040ab304200, Zm00040ab353080, Zm00040ab356150, Zm00040ab358580, Zm00040ab361700, Zm00040ab377150, Zm00040ab384090, Zm00040ab410570, Zm00040ab417200
5. a phosphatidate + ATP <=> a 1,2-diacyl-sn-glycerol 3-diphosphate + ADP (EC 2.7.4)
   no enzyme is linked to this step in the database
   follows step 1, 3

Genes (56): Zm00040ab014380, Zm00040ab119260, Zm00040ab244190, Zm00040ab244200, Zm00040ab419110, Zm00040ab002140, Zm00040ab021430, Zm00040ab031390, Zm00040ab053590, Zm00040ab058810, Zm00040ab065700, Zm00040ab073550, Zm00040ab101900, Zm00040ab101910, Zm00040ab101930, Zm00040ab109100, Zm00040ab128950, Zm00040ab161520, Zm00040ab213180, Zm00040ab218350, Zm00040ab274450, Zm00040ab417810, Zm00040ab428950, Zm00040ab437500, Zm00040ab439270, Zm00040ab439470, Zm00040ab001610, Zm00040ab020040, Zm00040ab022700, Zm00040ab050410, Zm00040ab104050, Zm00040ab106750, Zm00040ab111140, Zm00040ab111160, Zm00040ab130500, Zm00040ab155390, Zm00040ab157110, Zm00040ab191910, Zm00040ab191920, Zm00040ab191930, Zm00040ab208710, Zm00040ab245450, Zm00040ab247320, Zm00040ab247330, Zm00040ab251940, Zm00040ab292830, Zm00040ab301480, Zm00040ab304200, Zm00040ab353080, Zm00040ab356150, Zm00040ab358580, Zm00040ab361700, Zm00040ab377150, Zm00040ab384090, Zm00040ab410570, Zm00040ab417200

The pathway described above is: phosphatidate metabolism, as a signaling molecule

Identifier: PWY-7039
Synonyms: PA metabolism
Pathway class: Phospholipid Biosynthesis
Evidence in the reference record: computational

Summary (from the reference record of this pathway):
Phosphatidate (PA) is an intermediate in structural lipid biosynthesis (see phospholipid biosynthesis II and triacylglycerol biosynthesis). PA has also emerged as an important second messenger in plants as it was known for animals. In plants, PA is rapidly and transiently generated in response to a number of biotic (pathogens) and abiotic (such as cold and salt stress) stimulates (reviewed in [PMID 16023886]). Using a so-called differential labeling method, it was shown that there are two pathways, the phospholipase C and diacylglycerol kinase pathway (PLC pathway), and the phospholipase D pathway (PLD pathway), that generate PA as a signaling molecule in response to environmental signals (reviewed in [PMID 19394438]). In the PLC pathway, phosphatidylinositol-4,5-bisphosphate, derived from phosphatidylinositol, is converted to diacylglycerol which is rapidly phosphorylated to PA. In the PLD pathway, PA is directly formed from structural lipid phosphatidylcholine. The two pathways are differentially activated in response to different stimulates [PMID 16023886]. Once formed, PA can be further converted to diacylglycerol pyrophosphate (DGPP) by PA kinase (reviewed in [PMID 16469533]). This is a possible mechanism in PA attenuation. Interestingly, mammals do not seem to have PA kinase activity.
